EMBL GEMs Brevundimonas aveniformis DSM 17977: Nucleotide Metabolism
Organism: Brevundimonas aveniformis DSM 17977
3 reactions and 3 genes.
The model file names no subsystems; reactions are grouped by the subsystem or pathway that their identifiers have in BiGG, VMH, KEGG or MetaCyc, so a group may be only a fragment of its pathway.

1. Adenylate kinase (Inorganic triphosphate), EC 2.7.4.3
   AMP + Inorganic triphosphate ⇌ ADP + Diphosphate  (cytosol)
   Genes: WP_029087823.1

2. CTP synthase  NH3, EC 6.3.4.2
   ATP + Ammonium + UTP → ADP + CTP + 2 H+ + Phosphate  (cytosol)
   Genes: WP_029087198.1

3. 5-Methylcytosine aminohydrolase, EC 3.5.4.1
   H+ + H2O + 5-Methylcytosine ⇌ Ammonium + Thymine  (cytosol)
   Genes: WP_029086717.1

Genes: WP_029087823.1, WP_029087198.1, WP_029086717.1